Organism: Heterostelium album PN500. Proteins placed by automatic annotation (unreviewed entries).

Sub-pathway: lanosterol from farnesyl diphosphate
Step 1 of 3: squalene synthase (EC 2.5.1.21). Genes: fdfT (PPL_06356, D3BCX8)
  2 (2E,6E)-farnesyl diphosphate + NADPH + H(+) = squalene + 2 diphosphate + NADP(+) [RHEA:32295]
  2 (2E,6E)-farnesyl diphosphate + NADH + H(+) = squalene + 2 diphosphate + NAD(+) [RHEA:32299]
Step 2 of 3: squalene monooxygenase (EC 1.14.14.17). Genes: sqle (PPL_12313, D3BMA3)
  squalene + reduced [NADPH--hemoprotein reductase] + O2 = (S)-2,3-epoxysqualene + oxidized [NADPH--hemoprotein reductase] + H2O + H(+) [RHEA:25282]

Pathway: lanosterol biosynthesis (terpene metabolism) in Heterostelium album PN500.
